Organism: Niveibacterium microcysteis HC41, genome GCF_017161445.1 (Betaproteobacteria); 11 of 21 orthologous groups of one pathway present.

- TufA, Translation elongation factor EF-Tu, a GTPase (COG0050): JY500_RS03280 (WP_206255063.1, 396 aa)
- Pth, Peptidyl-tRNA hydrolase (COG0193; EC 3.1.1.29): JY500_RS03035 (WP_206255033.1, 196 aa)
- PrfA, Protein chain release factor RF1 (COG0216): JY500_RS17570 (WP_206253991.1, 360 aa)
- Efp, Translation elongation factor P (EF-P)/translation initiation factor 5A (eIF-5A) (COG0231): JY500_RS17305 (WP_172204782.1, 185 aa)
- Tsf, Translation elongation factor EF-Ts (COG0264): JY500_RS11420 (WP_172202709.1, 299 aa)
- InfC, Translation initiation factor IF-3 (COG0290): JY500_RS08195 (WP_172204480.1, 176 aa)
- InfA, Translation initiation factor IF-1 (COG0361): JY500_RS03460 (WP_172204996.1, 72 aa), JY500_RS11985 (WP_172199507.1, 90 aa), JY500_RS20875 (WP_172202367.1, 84 aa)
- FusA, Translation elongation factor EF-G, a GTPase (COG0480): JY500_RS03340 (WP_206255064.1, 697 aa), JY500_RS11930 (WP_206252594.1, 682 aa)
- InfB, Translation initiation factor IF-2, a GTPase (COG0532): JY500_RS04280 (WP_206255172.1, 940 aa)
- PrfB, Protein chain release factor PrfB (COG1186): JY500_RS08855 (WP_172203056.1, 367 aa)
- PrfC, Peptide chain release factor RF-3 (COG4108): JY500_RS13590 (WP_172198612.1, 540 aa)
Not found in this genome: SUI1 (COG0023), SUI2 (COG1093), GCD2 (COG1184), eRF1 (COG1503), GCD7 (COG1601), TIF6 (COG1976), EFB1 (COG2092), SelB (COG3276), TEF1 (COG5256), GCD11 (COG5257)

Pathway or system: Translation factors.
